MapMan bin: Nucleotide metabolism > purines
Species: Magnolia biondii
Database: MapMan bin assignment (PLAZA 5.0)
Identifier: 6.1
Parent bin: Nucleotide metabolism
Child terms with annotated genes: Nucleotide metabolism > purines > ribonucleotide (RN) anabolism (8); Nucleotide metabolism > purines > GMP biosynthesis (5); Nucleotide metabolism > purines > salvage pathway (5); Nucleotide metabolism > purines > phosphotransfers (9); Nucleotide metabolism > purines > catabolism (11); Nucleotide metabolism > purines > extracellular ATP (7)

Nucleotide metabolism > purines > ribonucleotide (RN) anabolism (8):
- MBI13_g04772_MAGBIO
- MBI14_g11677_MAGBIO
- MBI17_g24519_MAGBIO
- MBI12_g21500_MAGBIO
- MBI14_g44727_MAGBIO
- MBI04_g17078_MAGBIO
- MBI06_g06706_MAGBIO
- MBI19_g29997_MAGBIO

Nucleotide metabolism > purines > GMP biosynthesis (5):
MBI02_g32629_MAGBIO, MBI04_g20679_MAGBIO, MBI16_g08501_MAGBIO, MBI17_g24637_MAGBIO, MBI18_g35070_MAGBIO

Nucleotide metabolism > purines > salvage pathway (5):
MBI04_g32489_MAGBIO, MBI04_g37593_MAGBIO, MBI04_g42205_MAGBIO, MBI16_g18629_MAGBIO, MBI19_g36129_MAGBIO

Nucleotide metabolism > purines > phosphotransfers (9):
MBI03_g18681_MAGBIO, MBI06_g26877_MAGBIO, MBI19_g42085_MAGBIO, MBI03_g20387_MAGBIO, MBI08_g17169_MAGBIO, MBI04_g36077_MAGBIO, MBI19_g20936_MAGBIO, MBI13_g15010_MAGBIO, MBI02_g20545_MAGBIO

Nucleotide metabolism > purines > catabolism (11):
MBI01_g46731_MAGBIO MBI04_g13858_MAGBIO MBI10_g25981_MAGBIO MBI11_g34854_MAGBIO MBI16_g28726_MAGBIO MBI18_g00538_MAGBIO MBI18_g16998_MAGBIO MBI19_g04835_MAGBIO MBI19_g13636_MAGBIO MBI19_g23446_MAGBIO MBI19_g37076_MAGBIO

Nucleotide metabolism > purines > extracellular ATP (7):
MBI02_g08831_MAGBIO MBI04_g34123_MAGBIO MBI11_g27345_MAGBIO MBI11_g29153_MAGBIO MBI13_g33869_MAGBIO MBI15_g31436_MAGBIO MBI19_g13513_MAGBIO
